EMBL GEMs Planktothrix paucivesiculata PCC 9631: Murein Recycling
Organism: Planktothrix paucivesiculata PCC 9631
26 reactions and 13 genes.
The model file names no subsystems; reactions are grouped by the subsystem or pathway that their identifiers have in BiGG, VMH, KEGG or MetaCyc, so a group may be only a fragment of its pathway.

1. D-alanine-D-alanine dipeptidase (ALAALAD), EC 3.4.13.22
   D-Alanyl-D-alanine + H2O => 2 D-Alanine  (cytosol)
   Genes: WP_083623452.1

2. D alanine D alanine dipeptidase (ALAALAD_1), EC 3.4.13.22
   D-Alanyl-D-alanine + H2O => 2 D-Alanine  (periplasm)

3. Murein D,D-endopeptidase (murein5px4p) (periplasm) (MDDEP3pp)
   H2O + Two disacharide linked murein units, pentapeptide crosslinked tetrapeptide (A2pm->D-ala) (middle of chain) => Two linked disacharide pentapeptide and tetrapeptide murein units (uncrosslinked, middle of chain)  (periplasm)
   Genes: WP_083617456.1

4. Murein D,D-endopeptidase (murein4px4px4p) (periplasm) (MDDEP4pp)
   H2O + Three disacharide linked murein units (tetrapeptide crosslinked tetrapeptide (A2pm->D-ala) & tetrapeptide corsslinked tetrapeptide (A2pm->D-ala)) (middle of chain) => Three disacharide linked murein units (tetrapeptide crosslinked tetrapeptide (A2pm->D-ala), one uncrosslinked tetrapaptide) (middle of chain)  (periplasm)
   Genes: WP_083617456.1

5. Murein lytic transglycosylase (murein4px4p4p) (periplasm) (MLTGY4pp)
   Three disacharide linked murein units (tetrapeptide crosslinked tetrapeptide (A2pm->D-ala), one uncrosslinked tetrapaptide) (middle of chain) => N-Acetyl-D-glucosamine(anhydrous)N-Acetylmuramyl-tetrapeptide + Two disacharide linked murein units, tetrapeptide corsslinked tetrapeptide (A2pm->D-ala) (middle of chain)  (periplasm)
   Genes: WP_083623503.1

6. GlcNAc-anhMurNAc tetrapeptide transport in via proton symport (periplasm) (AGM4Pt2pp)
   N-Acetyl-D-glucosamine(anhydrous)N-Acetylmuramyl-tetrapeptide [periplasm] + H+ [periplasm] => N-Acetyl-D-glucosamine(anhydrous)N-Acetylmuramyl-tetrapeptide [cytosol] + H+ [cytosol]

7. N-Acetyl-D-glucosamine(anhydrous)N-Acetylmuramyl-tetrapeptide amidase (AGM4PA)
   N-Acetyl-D-glucosamine(anhydrous)N-Acetylmuramyl-tetrapeptide + H2O => L-alanine-D-glutamate-meso-2,6-diaminoheptanedioate-D-alanine + N-Acetyl-D-glucosamine(anhydrous)N-Acetylmuramic acid  (cytosol)
   Genes: WP_083620952.1

8. Tetrapeptide L,D-carboxypeptidase (4PCP)
   L-alanine-D-glutamate-meso-2,6-diaminoheptanedioate-D-alanine + H2O => L-alanine-D-glutamate-meso-2,6-diaminoheptanedioate + D-Alanine  (cytosol)
   Genes: WP_083617592.1 or WP_083620765.1

9. UDP-N-acetylmuramate:L-alanyl-gamma-D-glutamyl-meso-diaminopimelate ligase (UM3PL)
   L-alanine-D-glutamate-meso-2,6-diaminoheptanedioate + ATP + UDP-N-acetylmuramate => ADP + H+ + Phosphate + UDP-N-acetylmuramoyl-L-alanyl-D-gamma-glutamyl-meso-2,6-diaminopimelate  (cytosol)

10. N-Acetyl-D-glucosamine(anhydrous)N-Acetylmuramyl beta -1,4-N-acetylglucosaminidase (AGMH)
   N-Acetyl-D-glucosamine(anhydrous)N-Acetylmuramic acid + H2O => N-Acetyl-D-glucosamine + 1,6-anhydrous-N-Acetylmuramate  (cytosol)
   Genes: WP_083619149.1

11. N-acetylglucosamine kinase (ACGAMK), EC 2.7.1.59
   N-Acetyl-D-glucosamine + ATP => N-Acetyl-D-glucosamine 6-phosphate + ADP + H+  (cytosol)

12. 1,6-anhydrous-N-Acetylmuramate kinase (ANHMK)
   1,6-anhydrous-N-Acetylmuramate + ATP + H2O => N-acetylmuramate 6-phosphate + ADP + H+  (cytosol)
   Genes: WP_083621475.1

13. N-Acetyl-D-glucosamine(anhydrous)N-Acetylmuramyl-tetrapeptide L,D-carboxypeptidase (AGM4PCP)
   N-Acetyl-D-glucosamine(anhydrous)N-Acetylmuramyl-tetrapeptide + H2O => D-Alanine + N-Acetyl-D-glucosamine(anhydrous)N-Acetylmuramyl-tripeptide  (cytosol)
   Genes: WP_083617592.1 or WP_083620765.1

14. N-Acetyl-D-glucosamine(anhydrous)N-Acetylmuramyl-tripeptide amidase (AGM3PA)
   N-Acetyl-D-glucosamine(anhydrous)N-Acetylmuramyl-tripeptide + H2O => L-alanine-D-glutamate-meso-2,6-diaminoheptanedioate + N-Acetyl-D-glucosamine(anhydrous)N-Acetylmuramic acid  (cytosol)
   Genes: WP_083620952.1

15. N-Acetyl-D-glucosamine(anhydrous)N-Acetylmuramyl-tripeptide beta -1,4-N-acetylglucosaminidase (AGM3PH)
   N-Acetyl-D-glucosamine(anhydrous)N-Acetylmuramyl-tripeptide + H2O => N-Acetyl-D-glucosamine + 1,6-anhydrous-N-Acetylmuramyl-tripeptide  (cytosol)
   Genes: WP_083619149.1

16. Anhydrous-N-Acetylmuramyl-tripeptide amidase (AM3PA)
   1,6-anhydrous-N-Acetylmuramyl-tripeptide + H2O => L-alanine-D-glutamate-meso-2,6-diaminoheptanedioate + 1,6-anhydrous-N-Acetylmuramate  (cytosol)
   Genes: WP_083620952.1

17. N-Acetyl-D-glucosamine(anhydrous)N-Acetylmuramyl-tetrapeptide beta -1,4-N-acetylglucosaminidase (AGM4PH)
   N-Acetyl-D-glucosamine(anhydrous)N-Acetylmuramyl-tetrapeptide + H2O => N-Acetyl-D-glucosamine + 1,6-anhydrous-N-Acetylmuramyl-tetrapeptide  (cytosol)
   Genes: WP_083619149.1

18. Anhydrous-N-Acetylmuramyl-tetrapeptide amidase (AM4PA)
   1,6-anhydrous-N-Acetylmuramyl-tetrapeptide + H2O => L-alanine-D-glutamate-meso-2,6-diaminoheptanedioate-D-alanine + 1,6-anhydrous-N-Acetylmuramate  (cytosol)
   Genes: WP_083620952.1

19. Anhydrous-N-Acetylmuramyl-tetrapeptide L,D-carboxypeptidase (AM4PCP)
   1,6-anhydrous-N-Acetylmuramyl-tetrapeptide + H2O => D-Alanine + 1,6-anhydrous-N-Acetylmuramyl-tripeptide  (cytosol)
   Genes: WP_083617592.1 or WP_083620765.1

20. Murein D,D-endopeptidase (murein4px4p) (periplasm) (MDDEP1pp)
   H2O + Two disacharide linked murein units, tetrapeptide corsslinked tetrapeptide (A2pm->D-ala) (middle of chain) => Two linked disacharide tetrapeptide murein units (uncrosslinked, middle of chain)  (periplasm)
   Genes: WP_083617456.1

21. Murein lytic transglycosylase (murein4p4p) (periplasm) (MLTGY1pp)
   Two linked disacharide tetrapeptide murein units (uncrosslinked, middle of chain) => 2 N-Acetyl-D-glucosamine(anhydrous)N-Acetylmuramyl-tetrapeptide  (periplasm)
   Genes: WP_083623503.1

22. Murein L,D-endopeptidase (murein3px3p) (periplasm) (MLDEP1pp)
   H2O + Two disacharide linked murein units, tripeptide crosslinked tripeptide (A2pm->A2pm) (middle of chain) => Two linked disacharide tripeptide murein units (uncrosslinked, middle of chain)  (periplasm)
   Genes: WP_083617264.1 or WP_083620937.1 or WP_083620939.1 or WP_083621802.1 or WP_083624201.1

23. Murein lytic transglycosylase (murein3p3p) (periplasm) (MLTGY3pp)
   Two linked disacharide tripeptide murein units (uncrosslinked, middle of chain) => 2 N-Acetyl-D-glucosamine(anhydrous)N-Acetylmuramyl-tripeptide  (periplasm)
   Genes: WP_083623503.1

24. GlcNAc-anhMurNAc tripeptide transport in via proton symport (periplasm) (AGM3Pt2pp)
   N-Acetyl-D-glucosamine(anhydrous)N-Acetylmuramyl-tripeptide [periplasm] + H+ [periplasm] => N-Acetyl-D-glucosamine(anhydrous)N-Acetylmuramyl-tripeptide [cytosol] + H+ [cytosol]

25. Murein L,D-endopeptidase (murein5px3p) (periplasm) (MLDEP2pp)
   H2O + Two disacharide linked murein units, pentapeptide corsslinked tripeptide (A2pm->A2pm) (middle of chain) => Two linked disacharide pentapeptide and tripeptide murein units (uncrosslinked, middle of chain)  (periplasm)
   Genes: WP_083617264.1 or WP_083620937.1 or WP_083620939.1 or WP_083621802.1 or WP_083624201.1

26. Murein lytic transglycosylase (murein4p3p) (periplasm) (MLTGY2pp)
   Two linked disacharide tetrapeptide and tripeptide murein units (uncrosslinked, middle of chain) => N-Acetyl-D-glucosamine(anhydrous)N-Acetylmuramyl-tripeptide + N-Acetyl-D-glucosamine(anhydrous)N-Acetylmuramyl-tetrapeptide  (periplasm)
   Genes: WP_083623503.1